Pathway: Protein processing in endoplasmic reticulum - Nomia melanderi (Alkali bee)
KEGG pathway nmea04141
Organism: Nomia melanderi (Alkali bee) (Eukaryotes > Animals > Insects > Hymenoptera)
Genes are placed on KEGG's reference pathway by orthology. The organism may not use every step.
Class: Genetic Information Processing > Folding, sorting and degradation

Interactions and regulation (reference wiring, genes placed by orthology)
  Key: -> activation, -| inhibition, => induced expression, =| repressed expression, --- binding, -+- dissociation, ..> indirect effect, -/- lost interaction, ... state change.
  Sec13 --- Sec23/Sec24AB/Sec24CD; Sar1
  116434960 [PREB] -> Sar1
  Ero1L -> Pdi group (Pdi, CaBP1, wbl, prtp)
  116431849 [BCAP31] --- the complex of l(1)G0320 group (l(1)G0320, SsRbeta, Tapdelta, 116435146 [SSR3]) + Sec61alpha/Sec61beta/116431170 [SEC61G]
  Svip -| Gint3 group (Gint3, 116427228 [UBXN1_4], 116424886 [UBXN1_4], 116426628 [NSFL1C]); Npl4
  Svip --- TER94
  Gint3 group --- TER94
  Npl4 --- TER94; Ufd1-like
  116424142 [EIF2AK3] -> eIF2alpha (phosphorylation)
  eIF2alpha -> crc
  wfs1 -| Atf6
  Ire1 -> Xbp1
  Ask1 -> 116434861 [MAP2K7]
  116434861 [MAP2K7] -> bsk

Genes
  Sec61alpha (116425973): protein transport protein Sec61 subunit alpha [K10956]
  Sec61beta (116432053): protein transport protein Sec61 subunit beta [K09481]
  116431170: protein transport protein Sec61 subunit gamma [K07342]
  Trp1 (116435216): translocation protein SEC62 [K12275]
  Sec63 (116434058): translocation protein SEC63 homolog [K09540]
  116429977: dolichyl-diphosphooligosaccharide--protein glycosyltransferase subunit 1 [K12666]
  OstDelta (116431861): dolichyl-diphosphooligosaccharide--protein glycosyltransferase subunit 2 [K12667]
  Dad1 (116426199): dolichyl-diphosphooligosaccharide--protein glycosyltransferase subunit DAD1 [K12668]
  Ost48 (116426150): dolichyl-diphosphooligosaccharide--protein glycosyltransferase 48 kDa subunit [K12670]
  Stt3B (116427415): dolichyl-diphosphooligosaccharide--protein glycosyltransferase subunit STT3B isoform X1 [K07151; EC 2.4.99.18]
  Stt3A (116434725): dolichyl-diphosphooligosaccharide--protein glycosyltransferase subunit STT3A [K07151; EC 2.4.99.18]
  Ostgamma (116428934): tumor suppressor candidate 3 [K19478]
  116425621: oligosaccharyltransferase complex subunit OSTC [K26501]
  kud (116424983): transmembrane protein 258 [K26502]
  GCS1 (116431471): alpha-glucosidase 2 isoform X1 [K01228; EC 3.2.1.106]
  Sil1 (116433164): nucleotide exchange factor Sil1 isoform X1 [K14001]
  Grp170 (116424093): hypoxia up-regulated protein 1 isoform X1 [K09486]
  Hsc70-3 (116434848): endoplasmic reticulum chaperone BiP [K09490; EC 5.6.1.10]
  shv (116431793): dnaJ homolog shv [K09517]
  116425425: uncharacterized protein F54F2.9-like [K09521]
  P58IPK (116426291): dnaJ homolog subfamily C member 3 [K09523]
  Gp93 (116425863): endoplasmin [K09487]
  GCS2alpha (116429939): neutral alpha-glucosidase AB isoform X1 [K05546; EC 3.2.1.207]
  GCS2beta (116427377): glucosidase 2 subunit beta [K08288]
  116425918: calnexin isoform X1 [K08054]
  ERp60 (116429871): protein disulfide-isomerase A3 [K08056; EC 5.3.4.1]
  Calr (116426035): calreticulin [K08057]
  alpha-Man-Ia (116432836): mannosyl-oligosaccharide 1,2-alpha-mannosidase IA isoform X1 [K01230; EC 3.2.1.113]
  alpha-Man-Ib (116432770): endoplasmic reticulum mannosyl-oligosaccharide 1,2-alpha-mannosidase [K23741; EC 3.2.1.209]
  116431388: vesicular integral-membrane protein VIP36 [K10082]
  ergic53 (116428493): protein ERGIC-53 isoform X1 [K10080]
  116434960: prolactin regulatory element-binding protein [K14003]
  Sar1 (116425586): GTP-binding protein SAR1 [K07953; EC 3.6.5.-]
  Sec13 (116426571): protein SEC13 homolog [K14004]
  Sec23 (116431561): protein transport protein Sec23A isoform X1 [K14006]
  Sec24AB (116430725): protein transport protein Sec24B isoform X1 [K14007]
  Sec24CD (116424440): protein transport protein Sec24C [K14007]
  Uggt (116433670): UDP-glucose:glycoprotein glucosyltransferase [K11718; EC 2.4.1.-]
  Edem1 (116431081): ER degradation-enhancing alpha-mannosidase-like protein 2 [K10085]
  Edem2 (116431984): ER degradation-enhancing alpha-mannosidase-like protein 3 isoform X1 [K10086]
  Pdi (116426229): protein disulfide-isomerase [K09580; EC 5.3.4.1]
  CaBP1 (116426156): protein disulfide-isomerase A6 homolog [K09584; EC 5.3.4.1]
  wbl (116430191): endoplasmic reticulum resident protein 29 [K09586]
  prtp (116435242): thioredoxin domain-containing protein 5 homolog [K13984; EC 5.3.4.1]
  Ero1L (116430066): ero1-like protein [K10950; EC 1.8.4.-]
  116432592: endoplasmic reticulum lectin 1 isoform X1 [K14008]
  l(1)G0320 (116426123): translocon-associated protein subunit alpha isoform X1 [K13249]
  SsRbeta (116433314): translocon-associated protein subunit beta [K13250]
  116435146: translocon-associated protein subunit gamma [K13251]
  Tapdelta (116426510): translocon-associated protein subunit delta [K04571]
  116431849: B-cell receptor-associated protein 31 [K14009]
  TRAM (116433623): translocating chain-associated membrane protein 1 [K14010]
  Der-1 (116426124): derlin-1 [K11519]
  Der-2 (116425732): derlin-2 [K13989]
  116427228: UBX domain-containing protein 1 [K24348]
  116424886: UBX domain-containing protein 4 [K24348]
  Gint3 (116428054): UBX domain-containing protein 6 [K14011]
  116426628: NSFL1 cofactor p47-like isoform X1 [K14012]
  Svip (116428534): uncharacterized protein LOC116428534 [K14014]
  TER94 (116432988): transitional endoplasmic reticulum ATPase TER94 [K13525]
  Npl4 (116433011): nuclear protein localization protein 4 homolog isoform X1 [K14015]
  Ufd1-like (116427740): ubiquitin recognition factor in ER-associated degradation protein 1 isoform X1 [K14016]
  116424051: heat shock 70 kDa protein cognate 4-like [K03283]
  116424930: heat shock 70 kDa protein cognate 4-like [K03283]
  Hsc70-4 (116432257): heat shock 70 kDa protein cognate 4 [K03283]
  Droj2 (116427842): dnaJ homolog subfamily A member 1 [K09502]
  116423896: dnaJ protein homolog 1-like [K09507]
  116423965: dnaJ homolog subfamily B member 12 [K09518]
  116424211: dnaJ homolog subfamily C member 5-like isoform X1 [K09525]
  Hsp90 (116424154): heat shock protein 83-like [K04079]
  116433336: heat shock protein 83 [K04079]
  Hsc70Cb (116427948): heat shock 70 kDa protein 4 isoform X1 [K09485]
  116425142: BAG family molecular chaperone regulator 2 [K09556]
  116424658: hsp70-binding protein 1 [K09562]
  116428490: protein lethal(2)essential for life-like [K09542]
  116428612: protein lethal(2)essential for life-like [K09542]
  116428613: protein lethal(2)essential for life-like [K09542]
  116428614: protein lethal(2)essential for life-like [K09542]
  116428615: protein lethal(2)essential for life-like [K09542]
  116428616: protein lethal(2)essential for life-like [K09542]
  116429973: protein lethal(2)essential for life-like [K09542]
  116434324: protein lethal(2)essential for life-like [K09542]
  Yod1 (116426776): ubiquitin thioesterase OTU1 [K13719; EC 3.1.2.-]
  Plap (116426144): phospholipase A-2-activating protein [K14018]
  Rad23 (116425135): UV excision repair protein RAD23 homolog B [K10839]
  Ubqn (116433926): ubiquilin-1 [K04523]
  Pngl (116429844): peptide-N(4)-(N-acetyl-beta- glucosaminyl)asparagine amidase [K01456; EC 3.5.1.52]
  116424233: ataxin-3-like isoform X1 [K11863; EC 3.4.22.-]
  Ube4B (116434698): ubiquitin conjugation factor E4 B isoform X1 [K10597; EC 2.3.2.27]
  116424142: eukaryotic translation initiation factor 2-alpha kinase-like isoform X1 [K08860; EC 2.7.11.1]
  eIF2alpha (116431089): eukaryotic translation initiation factor 2 subunit 1 [K03237]
  crc (116431894): activating transcription factor of chaperone-like isoform X1 [K04374]
  Atf6 (116433905): cyclic AMP-dependent transcription factor ATF-6 alpha isoform X1 [K09054]
  wfs1 (116431383): wolframin isoform X1 [K14020]
  S1P (116431697): membrane-bound transcription factor site-1 protease [K08653; EC 3.4.21.112]
  S2P (116431666): membrane-bound transcription factor site-2 protease [K07765; EC 3.4.24.85]
  Xbp1 (116432635): X-box-binding protein 1 [K09027]
  Ire1 (116432755): serine/threonine-protein kinase/endoribonuclease IRE1 [K08852; EC 2.7.11.1, 3.1.26.-]
  Ask1 (116432299): mitogen-activated protein kinase kinase kinase 15 isoform X1 [K04426; EC 2.7.11.25]
  116434861: dual specificity mitogen-activated protein kinase kinase hemipterous-like [K04431; EC 2.7.12.2]
  bsk (116434870): stress-activated protein kinase JNK [K04440; EC 2.7.11.24]
  MARCH6 (116427182): E3 ubiquitin-protein ligase MARCH6 [K10661; EC 2.3.2.27]
  116432378: ubiquitin-conjugating enzyme E2 J1-like isoform X1 [K10578; EC 2.3.2.23]
  116425903: ubiquitin-conjugating enzyme E2 J2-like [K04554; EC 2.3.2.23]
  Ube2g1 (116435206): ubiquitin-conjugating enzyme E2 G1 isoform X1 [K10575; EC 2.3.2.23]
  Ubc7 (116424967): ubiquitin-conjugating enzyme E2 G2 [K04555; EC 2.3.2.23]
  sip3 (116427474): E3 ubiquitin-protein ligase synoviolin A [K10601; EC 2.3.2.27]
  116432188: E3 ubiquitin-protein ligase RNF185-like isoform X1 [K10666; EC 2.3.2.27]
  116426163: E3 ubiquitin-protein ligase AMFR-like isoform X1 [K10636; EC 2.3.2.36]
  STUB1 (116426654): STIP1 homology and U box-containing protein 1 isoform X1 [K09561; EC 2.3.2.27]
  eff (116427835): ubiquitin-conjugating enzyme E2-17 kDa [K06689; EC 2.3.2.23]
  park (116428792): E3 ubiquitin-protein ligase parkin [K04556; EC 2.3.2.31]
  Roc1a (116430110): RING-box protein 1A [K03868; EC 2.3.2.32]
  Cul1 (116427184): cullin-1 [K03347]
  SkpA (116430201): S-phase kinase-associated protein 1 [K03094]
  116433947: F-box only protein 44-like [K10100]
